# Other glycan degradation - Microbacterium horticulturae
KEGG pathway mhot00511
Organism: Microbacterium horticulturae (Prokaryotes > Bacteria > Actinomycetota > Microbacterium)
Projected from a reference pathway through KEGG orthologs, so not all of it need apply to this organism.
Only part of this genome's gene assignments is listed here.
Class: Metabolism > Glycan biosynthesis and metabolism

Genes:
PU630_12420: glycoside hydrolase family 2 protein [K01192; EC 3.2.1.25]
PU630_12395: family 20 glycosylhydrolase [K12373; EC 3.2.1.52]
